Nicotinate and nicotinamide metabolism - Limnobaculum parvum
KEGG pathway lpv00760
Organism: Limnobaculum parvum (Prokaryotes > Bacteria > Enterobacteria > Limnobaculum)
Derived from the reference map by orthology, which does not show that the pathway is active here.
Class: Metabolism > Metabolism of cofactors and vitamins

## Reactions
- Nicotinate D-ribonucleotide <=> Deamino-NAD+. ATP + Nicotinate D-ribonucleotide <=> Diphosphate + Deamino-NAD+ (R03005, EC 2.7.7.1, 2.7.7.18). Catalysed by nicotinate-nucleotide adenylyltransferase: HYN51_03510; HTH-type transcriptional regulator, transcriptional repressor of NAD biosynthesis genes: HYN51_08315.
- Deamino-NAD+ => NAD+. ATP + Deamino-NAD+ + L-Glutamine + H2O <=> AMP + Diphosphate + NAD+ + L-Glutamate (R00257, EC 6.3.5.1). Catalysed by NAD+ synthase (glutamine-hydrolysing): HYN51_13840.
- Succinate semialdehyde => Succinate. Succinate semialdehyde + NAD+ + H2O <=> Succinate + NADH + H+ (R00713, EC 1.2.1.16). Catalysed by succinate-semialdehyde dehydrogenase / glutarate-semialdehyde dehydrogenase: HYN51_10475.
- Succinate semialdehyde => Succinate. Succinate semialdehyde + NADP+ + H2O <=> Succinate + NADPH + H+ (R00714, EC 1.2.1.16, 1.2.1.79). Catalysed by succinate-semialdehyde dehydrogenase / glutarate-semialdehyde dehydrogenase: HYN51_10475.
- Nicotinate D-ribonucleotide <=> Nicotinate. Nicotinate D-ribonucleotide + Diphosphate + ADP + Orthophosphate <=> Nicotinate + 5-Phospho-alpha-D-ribose 1-diphosphate + ATP + H2O + H+ (R01724, EC 6.3.4.21). Catalysed by nicotinate phosphoribosyltransferase: pncB (HYN51_00065).
- Nicotinate D-ribonucleotide => Nicotinate D-ribonucleoside. Nicotinate D-ribonucleotide + H2O <=> Nicotinate D-ribonucleoside + Orthophosphate (R03346, EC 3.1.3.5). Catalysed by 5'-nucleotidase: HYN51_02360; 5'/3'-nucleotidase: HYN51_04830.
- Nicotinate D-ribonucleoside <=> Nicotinate. Nicotinate D-ribonucleoside + Orthophosphate <=> Nicotinate + alpha-D-Ribose 1-phosphate + H+ (R02295, EC 2.4.2.1). Catalysed by purine-nucleoside phosphorylase: HYN51_03080; purine-nucleoside phosphorylase: deoD (HYN51_09340).
- Deamino-NAD+ => Nicotinate D-ribonucleotide. Deamino-NAD+ + H2O <=> AMP + Nicotinate D-ribonucleotide (R03004, EC 3.6.1.9). Catalysed by nucleoside triphosphate diphosphatase: HYN51_04920.
- NAD+ => Nicotinamide D-ribonucleotide. NAD+ + H2O <=> AMP + Nicotinamide D-ribonucleotide (R00103, EC 3.6.1.9). Catalysed by nucleoside triphosphate diphosphatase: HYN51_04920.
- Nicotinamide D-ribonucleotide <=> NAD+. ATP + Nicotinamide D-ribonucleotide <=> Diphosphate + NAD+ (R00137, EC 2.7.7.1, 2.7.7.18). Catalysed by nicotinate-nucleotide adenylyltransferase: HYN51_03510; HTH-type transcriptional regulator, transcriptional repressor of NAD biosynthesis genes: HYN51_08315.
- NAD+ => NADP+. ATP + NAD+ <=> ADP + NADP+ (R00104, EC 2.7.1.23). Catalysed by NAD+ kinase: HYN51_05030.
- NAD+ => Nicotinamide. NAD+ + Histone N6-acetyl-L-lysine + H2O <=> Nicotinamide + Histone-L-lysine + O-Acetyl-ADP-ribose + H+ (R10633, EC 2.3.1.286). Catalysed by NAD-dependent protein deacetylase/lipoamidase: HYN51_00570.
- NAD+ => Nicotinamide. NAD+ + Protein N6-acetyl-L-lysine + H2O <=> Nicotinamide + Protein lysine + O-Acetyl-ADP-ribose + H+ (R10634, EC 2.3.1.286). Catalysed by NAD-dependent protein deacetylase/lipoamidase: HYN51_00570.
- NAD+ <=> NADP+. NADPH + NAD+ + H+ <=> NADP+ + NADH + H+ (R13176, EC 7.1.1.1). Catalysed by proton-translocating NAD(P)+ transhydrogenase subunit alpha: pntA (HYN51_01145); proton-translocating NAD(P)+ transhydrogenase subunit beta: HYN51_01150.
- Nicotinamide D-ribonucleotide => Nicotinate D-ribonucleotide. Nicotinamide D-ribonucleotide + H2O <=> Nicotinate D-ribonucleotide + Ammonia (R02322, EC 3.5.1.42). Catalysed by nicotinamide-nucleotide amidase: HYN51_04765.
- Nicotinamide D-ribonucleotide => Nicotinamide-beta-riboside. Nicotinamide D-ribonucleotide + H2O <=> Nicotinamide-beta-riboside + Orthophosphate (R02323, EC 3.1.3.5). Catalysed by 5'-nucleotidase: HYN51_02360; 5'/3'-nucleotidase: HYN51_04830.
- Nicotinamide-beta-riboside <=> Nicotinamide. Nicotinamide-beta-riboside + Orthophosphate <=> Nicotinamide + alpha-D-Ribose 1-phosphate (R02294, EC 2.4.2.1). Catalysed by purine-nucleoside phosphorylase: HYN51_03080; purine-nucleoside phosphorylase: deoD.
- Nicotinamide-beta-riboside => Nicotinamide D-ribonucleotide. ATP + Nicotinamide-beta-riboside <=> ADP + Nicotinamide D-ribonucleotide (R02324, EC 2.7.1.22). Catalysed by HTH-type transcriptional regulator, transcriptional repressor of NAD biosynthesis genes: HYN51_08315.
